One subsystem of AGORA2 Dialister micraerophilus DSM 19965, a genome-scale metabolic model of Dialister micraerophilus DSM 19965, version 2.01: 20 reactions and 12 genes.

1. alkaline phosphatase (Dihydroneopterin), EC 3.1.3.1
   7,8-dihydroneopterin 3-triphosphate(4-) + 3 Water → Dihydroneopterin + 2 proton + 3 hydrogenphosphate  (cytosol)
   Genes: HMPREF9083_RS04315

2. dihydroneopterin aldolase, EC 4.1.2.25
   Dihydroneopterin → 2-Amino-4-hydroxy-6-hydroxymethyl-7,8-dihydropteridine + glycolaldehyde  (cytosol)
   Genes: HMPREF9083_RS05685

3. dihydropteroate synthase, EC 2.5.1.15
   2-Amino-4-hydroxy-6-hydroxymethyl-7,8-dihydropteridine + 4-Aminobenzoate → Dihydropteroate + Water  (cytosol)
   Genes: HMPREF9083_RS05680

4. dihydrofolate synthase, EC 6.3.2.12
   ATP + Dihydropteroate + L-glutamate → ADP + 7,8-Dihydrofolate + proton + hydrogenphosphate  (cytosol)
   Genes: HMPREF9083_RS01540 and HMPREF9083_RS01540

5. dihydrofolate reductase, EC 1.5.1.3
   7,8-Dihydrofolate + Nicotinamide adenine dinucleotide phosphate ⇌ Folate + Nicotinamide adenine dinucleotide phosphate - reduced  (cytosol)
   Genes: HMPREF9083_RS03035

6. Dihydrofolate Reductase, EC 1.5.1.3
   7,8-Dihydrofolate + proton + Nicotinamide adenine dinucleotide phosphate - reduced ⇌ Nicotinamide adenine dinucleotide phosphate + 5,6,7,8-Tetrahydrofolate  (cytosol)
   Genes: HMPREF9083_RS03035

7. TetrahydrofolateL-glutamate gamma-ligase (ADP-forming), EC 6.3.2.17
   ATP + L-glutamate + 5,6,7,8-Tetrahydrofolate → ADP + proton + hydrogenphosphate + Tetrahydrofolyl-[Glu](2)  (cytosol)
   Genes: HMPREF9083_RS01540 and HMPREF9083_RS01540

8. Formate-Tetrahydrofolate Ligase, EC 6.3.2.17
   ATP + Formate + 5,6,7,8-Tetrahydrofolate → 10-Formyltetrahydrofolate + ADP + hydrogenphosphate  (cytosol)
   Genes: HMPREF9083_RS01010

9. Folylpolyglutamate Synthetase (10Fthf), EC 6.3.2.17
   10-Formyltetrahydrofolate + ATP + 4 L-glutamate → 10-formyltetrahydrofolate-[Glu](5) + ADP + 3 Water + proton + hydrogenphosphate  (cytosol)
   Genes: HMPREF9083_RS01540 and HMPREF9083_RS01540

10. Methenyltetrahydrofolate Cyclohydrolase, EC 3.5.4.9
   Water + 5,10-Methenyltetrahydrofolate ⇌ 10-Formyltetrahydrofolate + proton  (cytosol)
   Genes: HMPREF9083_RS01010 or (HMPREF9083_RS01005 and HMPREF9083_RS01005)

11. 2-amino-4-hydroxy-6-hydroxymethyldihydropteridine diphosphokinase, EC 2.7.6.3
   2-Amino-4-hydroxy-6-hydroxymethyl-7,8-dihydropteridine + ATP → 2-Amino-4-hydroxy-6-hydroxymethyl-7,8-dihydropteridine diphosphate + AMP + proton  (cytosol)
   Genes: HMPREF9083_RS05690

12. dihydropteroate synthase, EC 2.5.1.15
   2-Amino-4-hydroxy-6-hydroxymethyl-7,8-dihydropteridine diphosphate + 4-Aminobenzoate → Dihydropteroate + Diphosphate  (cytosol)
   Genes: HMPREF9083_RS05680

13. Meso-diaminopimelate D-dehydrogenase, EC 1.4.1.16
   meso-2,6-Diaminoheptanedioate + Water + Nicotinamide adenine dinucleotide phosphate ⇌ proton + L-2-Amino-6-oxopimelate + Nicotinamide adenine dinucleotide phosphate - reduced + Ammonium  (cytosol)
   Genes: HMPREF9083_RS04800

14. 5-Formethyltetrahydrofolate Cyclo-Ligase, EC 6.3.3.2
   5-formyltetrahydrofolate(2-) + ATP → ADP + 5,10-Methenyltetrahydrofolate + hydrogenphosphate  (cytosol)
   Genes: HMPREF9083_RS05805

15. Methylenetetrahydrofolate Dehydrogenase (NADP), EC 1.5.1.5
   5,10-Methylenetetrahydrofolate + Nicotinamide adenine dinucleotide phosphate ⇌ 5,10-Methenyltetrahydrofolate + Nicotinamide adenine dinucleotide phosphate - reduced  (cytosol)
   Genes: HMPREF9083_RS01005 and HMPREF9083_RS01005

16. methylenetetrahydrofolate reductase NADPH2, EC 1.5.1.20
   5-Methyltetrahydrofolate + Nicotinamide adenine dinucleotide phosphate ⇌ 2 proton + 5,10-Methylenetetrahydrofolate + Nicotinamide adenine dinucleotide phosphate - reduced  (cytosol)
   Genes: HMPREF9083_RS04830

17. GTP 7, 8-8, 9-Dihydrolase, EC 3.5.4.16
   GTP + Water → Formamidopyrimidine nucleoside triphosphate  (cytosol)
   Genes: HMPREF9083_RS02430

18. Formamidopyrimidine Nucleoside Triphosphate 7, 8-8, 9-Dihydrolase, EC 3.5.4.16
   Formamidopyrimidine nucleoside triphosphate + Water → 2,5-Diaminopyrimidine nucleoside triphosphate + Formate + proton  (cytosol)
   Genes: HMPREF9083_RS02430

19. GTP 7, 8-8, 9-Dihydrolase, EC 3.5.4.16
   2,5-Diaminopyrimidine nucleoside triphosphate → 2,5-Diamino-6-(5-triphosphoryl-3,4-trihydroxy-2-oxopentyl)- amino-4-oxopyrimidine  (cytosol)
   Genes: HMPREF9083_RS02430

20. 2-Amino-4-Hydroxy-6- (Erythro-1, 2, 3-Trihydroxypropyl) Dihydropteridine Triphosphate 7, 8-8, 9-Dihydrolase, EC 3.5.4.16
   7,8-dihydroneopterin 3-triphosphate(4-) + Water → 2,5-Diamino-6-(5-triphosphoryl-3,4-trihydroxy-2-oxopentyl)- amino-4-oxopyrimidine  (cytosol)
   Genes: HMPREF9083_RS02430

Subsystem: Folate metabolism